# External stimuli response > salinity > SOS (Salt Overly Sensitive) signalling pathway

Organism: Chondrus crispus
Source: MapMan bin assignment (Mercator4 X4, Ensembl Plants 39)

External stimuli response > salinity > SOS (Salt Overly Sensitive) signalling pathway > SOS1 sodium:proton antiporter (1):
- CHC_T00007472001 (hypothetical protein)

External stimuli response > salinity > SOS (Salt Overly Sensitive) signalling pathway > SOS4 pyridoxal kinase (1):
- CHC_T00004634001 (hypothetical protein)

Identifier: 26.5.1
Parent bin: External stimuli response > salinity
Child terms with annotated genes: External stimuli response > salinity > SOS (Salt Overly Sensitive) signalling pathway > SOS1 sodium:proton antiporter (1); External stimuli response > salinity > SOS (Salt Overly Sensitive) signalling pathway > SOS4 pyridoxal kinase (1)
